A KEGG organism pathway
Organism: Fusarium venenatum (Eukaryotes > Fungi > Ascomycetes > Sordariomycetes)
Genes are placed on KEGG's reference pathway by orthology. The organism may not use every step.

## Genes
  FVRRES_13829: uncharacterized protein [K10956]
  FVRRES_01847: uncharacterized protein [K09481]
  FVRRES_05540: uncharacterized protein [K07342]
  FVRRES_03288: uncharacterized protein [K01551; EC 7.3.2.7, 7.3.-.-]
  FVRRES_03519: uncharacterized protein [K28906]
  FVRRES_04951: uncharacterized protein [K28907]
  FVRRES_05826: uncharacterized protein [K28992]
  FVRRES_05884: uncharacterized protein [K28992]
  FVRRES_12907: uncharacterized protein [K28992]
  FVRRES_12244: uncharacterized protein [K17279]
  FVRRES_05685: uncharacterized protein [K13335]
  FVRRES_11693: uncharacterized protein [K13336]
  FVRRES_03339: uncharacterized protein [K13337]
  FVRRES_01451: uncharacterized protein [K13342]
  FVRRES_09184: uncharacterized protein [K13341]
  FVRRES_09071: uncharacterized protein [K28910]
  FVRRES_13517: uncharacterized protein [K13343]
  FVRRES_00853: uncharacterized protein [K13344]
  FVRRES_11405: uncharacterized protein [K28901]
  FVRRES_00926: uncharacterized protein [K06664; EC 2.3.2.27, 2.3.2.36]
  FVRRES_11852: uncharacterized protein [K13346; EC 2.3.2.27]
  FVRRES_12946: uncharacterized protein [K13345]
  FVRRES_11599: uncharacterized protein [K10689; EC 2.3.2.23]
  FVRRES_11881: uncharacterized protein [K13338; EC 3.6.4.-]
  FVRRES_08584: uncharacterized protein [K13339; EC 3.6.4.-]
  FVRRES_08942: uncharacterized protein [K17969]
  FVRRES_13121: uncharacterized protein [K17970]
  FVRRES_01620: uncharacterized protein [K17065; EC 3.6.5.5]
  FVRRES_07169: uncharacterized protein [K06030; EC 3.6.5.-]
  FVRRES_11469: uncharacterized protein [K17775]
  FVRRES_01731: uncharacterized protein [K01897; EC 6.2.1.3]
  FVRRES_05160: uncharacterized protein [K01897; EC 6.2.1.3]
  FVRRES_06309: uncharacterized protein [K01897; EC 6.2.1.3]
  FVRRES_02690: uncharacterized protein [K00232; EC 1.3.3.6]
  FVRRES_13073: uncharacterized protein [K14729; EC 4.2.1.-, 1.1.1.-]
  FVRRES_04862: uncharacterized protein [K07513; EC 2.3.1.16]
  FVRRES_07321: uncharacterized protein [K07513; EC 2.3.1.16]
  FVRRES_13234: uncharacterized protein [K07513; EC 2.3.1.16]
  FVRRES_02606: uncharacterized protein [K03781; EC 1.11.1.6]
  FVRRES_09239: uncharacterized protein [K03781; EC 1.11.1.6]
  FVRRES_11242: uncharacterized protein [K03781; EC 1.11.1.6]
  FVRRES_11291: uncharacterized protein [K03781; EC 1.11.1.6]
  FVRRES_11466: uncharacterized protein [K03781; EC 1.11.1.6]
  FVRRES_08535: uncharacterized protein [K13239; EC 5.3.3.8]
  FVRRES_11133: uncharacterized protein [K13239; EC 5.3.3.8]
  FVRRES_00571: uncharacterized protein [K13237; EC 1.3.1.124]
  FVRRES_01053: uncharacterized protein [K00624; EC 2.3.1.7]
  FVRRES_02278: uncharacterized protein [K00624; EC 2.3.1.7]
  FVRRES_03818: uncharacterized protein [K22133; EC 6.2.1.8]
  FVRRES_03800: uncharacterized protein [K00031; EC 1.1.1.42]
  FVRRES_13321: uncharacterized protein [K28998; EC 3.1.1.1]
  FVRRES_01734: uncharacterized protein [K01647; EC 2.3.3.1]
  FVRRES_02751: uncharacterized protein [K01647; EC 2.3.3.1]
  FVRRES_02870: uncharacterized protein [K00026; EC 1.1.1.37]
  FVRRES_02923: uncharacterized protein [K00026; EC 1.1.1.37]
  FVRRES_05338: uncharacterized protein [K01638; EC 2.3.3.9]
  FVRRES_04530: uncharacterized protein [K14454; EC 2.6.1.1]
  FVRRES_10517: uncharacterized protein [K14454; EC 2.6.1.1]
  FVRRES_10908: uncharacterized protein [K14454; EC 2.6.1.1]
  FVRRES_11072: uncharacterized protein [K14454; EC 2.6.1.1]
  FVRRES_12971: uncharacterized protein [K14454; EC 2.6.1.1]
  FVRRES_10333: uncharacterized protein [K01705; EC 4.2.1.36]
  FVRRES_01703: uncharacterized protein [K00486; EC 1.14.13.9]
  FVRRES_02229: uncharacterized protein [K28999]
  FVRRES_02287: uncharacterized protein [K01760; EC 4.4.1.13]
  FVRRES_08455: uncharacterized protein [K00006; EC 1.1.1.8]
  FVRRES_09097: uncharacterized protein [K00383; EC 1.8.1.7]
  FVRRES_07537: uncharacterized protein [K29001; EC 1.8.5.1, 2.5.1.18]
  FVRRES_13027: uncharacterized protein [K29001; EC 1.8.5.1, 2.5.1.18]
  FVRRES_12037: uncharacterized protein [K06944; EC 3.6.5.-]
  FVRRES_02035: uncharacterized protein [K12200]
  FVRRES_01844: uncharacterized protein [K15628; EC 7.6.2.4]
  FVRRES_09595: uncharacterized protein [K15628; EC 7.6.2.4]
  FVRRES_00452: uncharacterized protein [K13354]
  FVRRES_08844: uncharacterized protein [K13354]
  FVRRES_08865: uncharacterized protein [K13354]
  FVRRES_12367: uncharacterized protein [K08745; EC 6.2.1.-]
  FVRRES_11848: uncharacterized protein [K22138]
  FVRRES_05185: uncharacterized protein [K22139]
  FVRRES_09605: uncharacterized protein [K05863]

This pathway is Peroxisome - yeast - Fusarium venenatum.
KEGG pathway fvn04149
Class: Cellular Processes > Transport and catabolism
